Nucleotide Metabolism in Desulfosporosinus acidiphilus SJ4
Subsystem of EMBL GEMs Desulfosporosinus acidiphilus SJ4, a genome-scale metabolic model of Desulfosporosinus acidiphilus SJ4. It holds 4 reactions and 4 genes.
The model file names no subsystems; reactions are grouped by the subsystem or pathway that their identifiers have in BiGG, VMH, KEGG or MetaCyc, so a group may be only a fragment of its pathway.

1. Adenylate kinase (Inorganic triphosphate) (ADK2), EC 2.7.4.3
   AMP + Inorganic triphosphate <-> ADP + Diphosphate  (cytosol)
   Genes: WP_014825590.1

2. CMP deaminase (CMPDAi), EC 3.5.4.12
   CMP + H+ + H2O -> Ammonium + UMP  (cytosol)
   Genes: WP_014829450.1

3. CTP synthase  NH3 (CTPS1), EC 6.3.4.2
   ATP + Ammonium + UTP -> ADP + CTP + 2 H+ + Phosphate  (cytosol)
   Genes: WP_041276176.1

4. 5-Methylcytosine aminohydrolase (MCSNAH), EC 3.5.4.1
   H+ + H2O + 5-Methylcytosine <-> Ammonium + Thymine  (cytosol)
   Genes: WP_014825148.1

Genes: WP_014825590.1, WP_014829450.1, WP_041276176.1, WP_014825148.1